# Protein homeostasis > ubiquitin-proteasome system > ubiquitin-fold protein conjugation > SUMO conjugation (sumoylation) > SUMO E3 ligase activities > E3 ligase (SIZ1)

Organism: Trochodendron aralioides
Source: MapMan bin assignment (PLAZA 5.0)

Genes assigned to this bin (3):
- TAR636G1502
- TAR369G0129
- TAR633G2599

Identifier: 19.2.2.2.4.1
Parent bin: Protein homeostasis > ubiquitin-proteasome system > ubiquitin-fold protein conjugation > SUMO conjugation (sumoylation) > SUMO E3 ligase activities
